Pathway: Biotin metabolism - Aethina tumida (small hive beetle)
KEGG pathway atd00780
Organism: Aethina tumida (small hive beetle) (Eukaryotes > Animals > Insects > Coleoptera)
Derived from the reference map by orthology, which does not show that the pathway is active here.
Class: Metabolism > Metabolism of cofactors and vitamins

Reactions
- Malonyl-[acp] methyl ester => 3-Ketoglutaryl-[acp] methyl ester. Malonyl-[acp] methyl ester + Malonyl-[acyl-carrier protein] <=> 3-Ketoglutaryl-[acp] methyl ester + CO2 + Acyl-carrier protein (R10115, EC 2.3.1.179). Catalysed by 3-oxoacyl-[acyl-carrier-protein] synthase II: 109598654.
- Glutaryl-[acp] methyl ester => 3-Ketopimeloyl-[acp] methyl ester. Glutaryl-[acp] methyl ester + Malonyl-[acyl-carrier protein] <=> 3-Ketopimeloyl-[acp] methyl ester + CO2 + Acyl-carrier protein (R10119, EC 2.3.1.179). Catalysed by 3-oxoacyl-[acyl-carrier-protein] synthase II: 109598654.
